# Protein modification > phosphorylation > TKL protein kinase superfamily > protein kinase (LRR-XV)

Organism: Solanum tuberosum
Source: MapMan bin assignment (PLAZA 5.0)

Genes assigned to this bin (5):
LOC102591745, LOC102601029, PGSC0003DMG400000358, PGSC0003DMG400017800, PGSC0003DMG400033667

Identifier: 18.4.1.15
Parent bin: Protein modification > phosphorylation > TKL protein kinase superfamily
